# Steroid degradation - Saccharolobus caldissimus
KEGG pathway scas00984
Organism: Saccharolobus caldissimus (Prokaryotes > Archaea > Thermoproteota > Saccharolobus)
Derived from the reference map by orthology, which does not show that the pathway is active here.
Only part of this genome's gene assignments is listed here.
Class: Metabolism > Xenobiotics biodegradation and metabolism

Reactions
3-[(3aS,4S,5R,7aS)-5-Hydroxy-7a-methyl-1-oxooctahydro-1H-inden-4-yl]-3-oxopropanoyl-CoA => Acetyl-CoA + (3aS,4S,5R,7aS)-5-Hydroxy-7a-methyl-1-oxooctahydro-1H-indene-4-carboxyl-CoA. 3-[(3aS,4S,5R,7aS)-5-Hydroxy-7a-methyl-1-oxooctahydro-1H-inden-4-yl]-3-oxopropanoyl-CoA + CoA <=> (3aS,4S,5R,7aS)-5-Hydroxy-7a-methyl-1-oxooctahydro-1H-indene-4-carboxyl-CoA + Acetyl-CoA (R13479, EC 2.3.1.16). Catalysed by acetyl-CoA acyltransferase: SACC_04340, SACC_17800, SACC_23970.
9-Carboxy-6-methyl-3,7-dioxononanoyl-CoA => Acetyl-CoA + 7-Carboxy-4-methyl-5-oxoheptanoyl-CoA. 9-Carboxy-6-methyl-3,7-dioxononanoyl-CoA + CoA <=> 7-Carboxy-4-methyl-5-oxoheptanoyl-CoA + Acetyl-CoA (R13483, EC 2.3.1.16). Catalysed by acetyl-CoA acyltransferase: SACC_04340, SACC_17800, SACC_23970.
3,24-Dioxocholest-4-en-26-oyl-CoA => Propanoyl-CoA + 3-Oxochol-4-en-24-oyl-CoA. 3,24-Dioxocholest-4-en-26-oyl-CoA + CoA <=> 3-Oxochol-4-en-24-oyl-CoA + Propanoyl-CoA (R13467, EC 2.3.1.16). Catalysed by acetyl-CoA acyltransferase: SACC_04340, SACC_17800, SACC_23970.
3,22-Dioxochol-4-en-24-oyl-CoA => Acetyl-CoA + 3-Oxopregnene-20-carboxyl-CoA. 3,22-Dioxochol-4-en-24-oyl-CoA + CoA <=> 3-Oxopregnene-20-carboxyl-CoA + Acetyl-CoA (R13471, EC 2.3.1.16). Catalysed by acetyl-CoA acyltransferase: SACC_04340, SACC_17800, SACC_23970.
